EMBL GEMs Ensifer adhaerens Casida A: Lysine biosynthesis
Organism: Ensifer adhaerens Casida A
3 reactions and 2 genes.
The model file names no subsystems; reactions are grouped by the subsystem or pathway that their identifiers have in BiGG, VMH, KEGG or MetaCyc, so a group may be only a fragment of its pathway.

- Acetyl-CoA + H2O + 2,3,4,5-Tetrahydrodipicolinate => CoA + N-Acetyl-L-2-amino-6-oxopimelate in the cytosol. L-2,3,4,5-tetrahydrodipicolinate N2-acetyltransferase (EC 2.3.1.89), encoded by FA04_RS10875 [WP_034792510_1].
- L-Glutamate + N-Acetyl-L-2-amino-6-oxopimelate <=> 2-Oxoglutarate + N6-Acetyl-LL-2,6-diaminoheptanedioate in the cytosol. E N-acetyl-L,L-diaminopimelate aminotransferase (EC 2.6.1.-), encoded by FA04_RS00745 [WP_034797165_1].
- H2O + N6-Acetyl-LL-2,6-diaminoheptanedioate <=> LL-2,6-Diaminoheptanedioate + Acetate in the cytosol. N-acetyl-L,L-diaminopimelate deacetylase (EC 3.5.1.47), no gene assigned.

Genes: FA04_RS00745, FA04_RS10875